Organism: Rattus norvegicus (translated from human by orthology)

Regulation collected from pathway and interaction resources:
- Myc (Myc proto-oncogene protein) inhibits [this gene product] [SPIKE; PMID 17093053]
- Signalling regulators without a cited paper, each activates [this gene product]: A6J6S3 [KEGG]
- A0A0G2JSI8 regulates transcription of [this gene product] [HTRIdb; PMID 20610535]
- Foxp3 regulates transcription of [this gene product] [HTRIdb; PMID 20554955]
- Pou2f1 induces transcription of [this gene product] [ExTRI, NTNU.Curated; PMID 21320718]

Target: Phf11b
Identifier: A0A8I5XVS7